Sulfur metabolism - Tenuifilum thalassicum
KEGG pathway ttz00920
Organism: Tenuifilum thalassicum (Prokaryotes > Bacteria > Bacteroidota > Tenuifilum)
Derived from the reference map by orthology, which does not show that the pathway is active here.
Class: Metabolism > Energy metabolism

Sulfur is an essential element for life and the metabolism of organic sulfur compounds plays an important role in the global sulfur cycle. Sulfur occurs in various oxidation states ranging from +6 in sulfate to -2 in sulfide (H2S). Sulfate reduction can occur in both an energy consuming assimilatory pathway and an energy producing dissimilatory pathway. The assimilatory pathway, which is found in a wide range of organisms, produces reduced sulfur compounds for the biosynthesis of S-containing amino acids and does not lead to direct excretion of sulfide. In the dissimilatory pathway, which is restricted to obligatory anaerobic bacterial and archaeal lineages, sulfate (or sulfur) is the terminal electron acceptor of the respiratory chain producing large quantities of inorganic sulfide. Both pathways start from the activation of sulfate by reaction with ATP to form adenylyl sulfate (APS). In the assimilatory pathway APS is converted to 3'-phosphoadenylyl sulfate (PAPS) and then reduced to sulfite, and sulfite is further reduced to sulfide by the assimilatory sulfite reductase. In the dissimilatory pathway APS is directly reduced to sulfite, and sulfite is further reduced to sulfide by the dissimilatory sulfite reductase. The capacity for oxidation of sulfur is quite widespread among bacteria and archaea, comprising phototrophs and chemolithoautotrophs. The SOX (sulfur-oxidation) system is a well-known sulfur oxidation pathway and is found in both photosynthetic and non-photosynthetic sulfur-oxidizing bacteria. Green sulfur bacteria and purple sulfur bacteria carry out anoxygenic photosynthesis with reduced sulfur compounds such as sulfide and elemental sulfur, as well as thiosulfate (in some species with the SOX system), as the electron donor for photoautotrophic growth. In some chemolithoautotrophic sulfur oxidizers (such as Thiobacillus denitrificans), it has been suggested that dissimilatory sulfur reduction enzymes operate in the reverse direction, forming a sulfur oxidation pathway from sulfite to APS and then to sulfate.

Cysteine biosynthesis, serine => cysteine (module M00021, complete in this genome)
1. L-Serine => O-Acetyl-L-serine. L-Serine + Acetyl-CoA <=> O-Acetyl-L-serine + CoA (R00586, EC 2.3.1.30). Catalysed by serine O-acetyltransferase: FHG85_02260.
2. O-Acetyl-L-serine + Hydrogen sulfide => L-Cysteine. O-Acetyl-L-serine + Hydrogen sulfide <=> L-Cysteine + Acetate (R00897, EC 2.5.1.47). Catalysed by cysteine synthase: cysK (FHG85_02265), FHG85_06345.

Assimilatory sulfate reduction, sulfate => H2S (module M00176, partly present)
1. Sulfate <=> Adenylyl sulfate. ATP + Sulfate <=> Diphosphate + Adenylyl sulfate (R00529, EC 2.7.7.4). Catalysed by sulfate adenylyltransferase subunit 1: FHG85_05645; sulfate adenylyltransferase subunit 2: cysD (FHG85_05640).
2. Adenylyl sulfate => 3'-Phosphoadenylyl sulfate. ATP + Adenylyl sulfate <=> ADP + 3'-Phosphoadenylyl sulfate (R00509, EC 2.7.1.25). Catalysed by adenylylsulfate kinase: cysC (FHG85_05635).
3. 3'-Phosphoadenylyl sulfate => Sulfite. Thioredoxin + 3'-Phosphoadenylyl sulfate <=> Thioredoxin disulfide + Sulfite + Adenosine 3',5'-bisphosphate (R02021, EC 1.8.4.8). Catalysed by phosphoadenosine phosphosulfate reductase: FHG85_11990.
4. Sulfite <=> Hydrogen sulfide. Reaction R00858 or R00859. No gene is listed for this step.

Further reactions
3'-Phosphoadenylyl sulfate => Adenylyl sulfate. 3'-Phosphoadenylyl sulfate + H2O <=> Adenylyl sulfate + Orthophosphate (R00508, EC 3.1.3.7). Catalysed by 3'(2'), 5'-bisphosphate nucleotidase: cysQ (FHG85_05505); bifunctional oligoribonuclease and PAP phosphatase NrnA: FHG85_05780.
O-Succinyl-L-homoserine + Hydrogen sulfide => Succinate + L-Homocysteine. O-Succinyl-L-homoserine + Hydrogen sulfide <=> L-Homocysteine + Succinate (R01288, EC 2.5.1.48). Catalysed by cystathionine gamma-synthase: FHG85_06925.
Hydrogen sulfide => Polysulfide. n Hydrogen sulfide + n Quinone <=> Polysulfide + n Hydroquinone (R10152, EC 1.8.5.4). Catalysed by sulfide:quinone oxidoreductase: FHG85_00885.
L-Homoserine => O-Succinyl-L-homoserine. Succinyl-CoA + L-Homoserine <=> CoA + O-Succinyl-L-homoserine (R01777, EC 2.3.1.46). Catalysed by homoserine O-acetyltransferase/O-succinyltransferase: metX (FHG85_01690).

Modules complete in this genome
Cysteine biosynthesis, serine => cysteine (M00021)
